Thiamine diphosphate biosynthesis in Nonomuraea polychroma

Class: Cofactor biosynthesis. Proteins placed by automatic annotation (unreviewed entries).

Sub-pathway: 4-amino-2-methyl-5-diphosphomethylpyrimidine from 5-amino-1-(5-phospho-D-ribosyl)imidazole
Step 2 of 3: hydroxymethylpyrimidine kinase (EC 2.7.1.49); phosphooxymethylpyrimidine kinase (EC 2.7.4.7). Genes: EDD27_6960 (A0A438MET0)
  4-amino-5-hydroxymethyl-2-methylpyrimidine + ATP = 4-amino-2-methyl-5-(phosphooxymethyl)pyrimidine + ADP + H(+) [RHEA:23096]
  4-amino-2-methyl-5-(phosphooxymethyl)pyrimidine + ATP = 4-amino-2-methyl-5-(diphosphooxymethyl)pyrimidine + ADP [RHEA:19893]

Sub-pathway: thiamine phosphate from 4-amino-2-methyl-5-diphosphomethylpyrimidine and 4-methyl-5-(2-phosphoethyl)-thiazole
Step 1 of 1: thiamine phosphate synthase (EC 2.5.1.3). Genes: thiE (EDD27_1789, A0A438M117)
  2-(2-carboxy-4-methylthiazol-5-yl)ethyl phosphate + 4-amino-2-methyl-5-(diphosphooxymethyl)pyrimidine + 2 H(+) = thiamine phosphate + CO2 + diphosphate [RHEA:47848]
  4-methyl-5-(2-phosphooxyethyl)-thiazole + 4-amino-2-methyl-5-(diphosphooxymethyl)pyrimidine + H(+) = thiamine phosphate + diphosphate [RHEA:22328]
  2-[(2R,5Z)-2-carboxy-4-methylthiazol-5(2H)-ylidene]ethyl phosphate + 4-amino-2-methyl-5-(diphosphooxymethyl)pyrimidine + 2 H(+) = thiamine phosphate + CO2 + diphosphate [RHEA:47844]

Sub-pathway: thiamine diphosphate from thiamine phosphate
Step 1 of 1: thiamine-phosphate kinase (EC 2.7.4.16). Genes: thiL (EDD27_6962, A0A438MEU4)
  thiamine phosphate + ATP = thiamine diphosphate + ADP [RHEA:15913]

Not placed at a step:
Member: tRNA uracil 4-sulfurtransferase (EC 2.8.1.4). Genes: thiI (EDD27_1756, A0A438M0R6)
  [ThiI sulfur-carrier protein]-S-sulfanyl-L-cysteine + a uridine in tRNA + 2 reduced [2Fe-2S]-[ferredoxin] + ATP + H(+) = [ThiI sulfur-carrier protein]-L-cysteine + a 4-thiouridine in tRNA + 2 oxidized [2Fe-2S]-[ferredoxin] + AMP + diphosphate [RHEA:24176]
  [ThiS sulfur-carrier protein]-C-terminal Gly-Gly-AMP + S-sulfanyl-L-cysteinyl-[cysteine desulfurase] + AH2 = [ThiS sulfur-carrier protein]-C-terminal-Gly-aminoethanethioate + L-cysteinyl-[cysteine desulfurase] + A + AMP + 2 H(+) [RHEA:43340]
Member: phosphomethylpyrimidine synthase (EC 4.1.99.17). Genes: thiC (EDD27_10642, A0A438MQK6)
  5-amino-1-(5-phospho-beta-D-ribosyl)imidazole + S-adenosyl-L-methionine = 4-amino-2-methyl-5-(phosphooxymethyl)pyrimidine + CO + 5'-deoxyadenosine + formate + L-methionine + 3 H(+) [RHEA:24840]
Member: thiazole synthase (EC 2.8.1.10). Genes: thiG (EDD27_1784, A0A438M1G2)
  [ThiS sulfur-carrier protein]-C-terminal-Gly-aminoethanethioate + 2-iminoacetate + 1-deoxy-D-xylulose 5-phosphate = [ThiS sulfur-carrier protein]-C-terminal Gly-Gly + 2-[(2R,5Z)-2-carboxy-4-methylthiazol-5(2H)-ylidene]ethyl phosphate + 2 H2O + H(+) [RHEA:26297]
